EMBL GEMs Prosthecobacter debontii ATCC 700200: Inorganic Ion Transport and Metabolism
Organism: Prosthecobacter debontii ATCC 700200
29 reactions and 26 genes.
The model file names no subsystems; reactions are grouped by the subsystem or pathway that their identifiers have in BiGG, VMH, KEGG or MetaCyc, so a group may be only a fragment of its pathway.

1. Arsenate reductase (ASR), EC 1.20.4.1
   Arsenate + 2 Reduced glutathione => Arsenite + Oxidized glutathione + H2O  (cytosol)
   Genes: WP_078814998.1

2. Calcium / sodium antiporter (1:1) (CAt6pp)
   Calcium [cytosol] + Sodium [periplasm] <=> Sodium [cytosol] + Calcium [periplasm]
   Genes: WP_078812763.1 or WP_078813885.1 or WP_078816065.1

3. Cadmium (+2) transport in via permease (no H+) (CD2tpp)
   Cadmium [periplasm] => Cadmium [cytosol]

4. Chloride transport out via proton antiport (2:1) (periplasm) (CLt3_2pp)
   H+ [cytosol] + 2 Chloride [periplasm] => 2 Chloride [cytosol] + H+ [periplasm]
   Genes: WP_078811385.1

5. Cuprous Oxidase (Cu+1) (CU1Opp), EC 1.16.3
   4 Cu+ + 4 H+ + O2 => 4 Cu2+ + 2 H2O  (periplasm)
   Genes: WP_078812318.1 or WP_078814148.1

6. Copper (Cu+2) ABC transporter (periplasm) (CU2abcpp), EC 3.6.3.4
   ATP [cytosol] + Cu2+ [cytosol] + H2O [cytosol] => ADP [cytosol] + H+ [cytosol] + Phosphate [cytosol] + Cu2+ [periplasm]
   Genes: WP_078812321.1

7. FMNH2-dependent monooxygenase (FDMO), EC 1.14.14.5
   Reduced FMN + Isethionic acid + O2 => FMN + Glycolaldehyde + H+ + H2O + Sulfite  (cytosol)
   Genes: WP_078811958.1

8. FMNH2-dependent monooxygenase (methanesulfonate) (FDMO2), EC 1.14.14.5
   Reduced FMN + Methanesulfonate + O2 => Formaldehyde + FMN + H+ + H2O + Sulfite  (cytosol)
   Genes: WP_078811958.1

9. FMNH2-dependent monooxygenase (ethanesulfonate) (FDMO3)
   Ethanesulfonate + Reduced FMN + O2 => Acetaldehyde + FMN + H+ + H2O + Sulfite  (cytosol)
   Genes: WP_078811958.1

10. FMNH2-dependent monooxygenase (butanesulfonate) (FDMO4), EC 1.14.14.5
   Butanesulfonate + Reduced FMN + O2 => Butanal + FMN + H+ + H2O + Sulfite  (cytosol)
   Genes: WP_078811958.1

11. FMNH2-dependent monooxygenase (sulfoacetate) (FDMO6)
   Reduced FMN + O2 + Sulfoacetate => FMN + Glyoxylate + H+ + H2O + Sulfite  (cytosol)
   Genes: WP_078811958.1

12. Iron (II) transport via ABC system (periplasm) (FE2abcpp)
   ATP [cytosol] + H2O [cytosol] + Fe2+ [periplasm] => ADP [cytosol] + Fe2+ [cytosol] + H+ [cytosol] + Phosphate [cytosol]
   Genes: WP_078812882.1 or WP_078815887.1

13. Ferroxidase (FEROpp), EC 1.16.3.1
   4 Fe2+ + 4 H+ + O2 => 4 Fe3+ + 2 H2O  (periplasm)
   Genes: WP_078812318.1 or WP_078814148.1

14. Magnesium (+2) transport in via diffusion (MG2tpp)
   Magnesium [periplasm] => Magnesium [cytosol]
   Genes: WP_078813737.1

15. Magnesium (Mg+2) ABC transporter (ubtake, periplasm) (MG2uabcpp), EC 3.6.3.2
   ATP [cytosol] + H2O [cytosol] + Magnesium [periplasm] => ADP [cytosol] + H+ [cytosol] + Magnesium [cytosol] + Phosphate [cytosol]
   Genes: WP_078814656.1

16. Sodium transport out via proton antiport (cytoplasm to periplasm) (NAt3pp)
   Sodium [cytosol] + H+ [periplasm] => H+ [cytosol] + Sodium [periplasm]
   Genes: WP_078815651.1

17. Ammonia reversible transport (periplasm) (NH4tpp)
   Ammonium [periplasm] <=> Ammonium [cytosol]
   Genes: WP_078812973.1 (can also be spontaneous)

18. Nickel (+2) transport in via permease (no H+) (NI2tpp)
   Nickel [periplasm] => Nickel [cytosol]
   Genes: WP_078813737.1

19. O2 transport via diffusion (periplasm) (O2tpp)
   O2 [periplasm] <=> O2 [cytosol]
   Genes: none (spontaneous)

20. Phosphate reversible transport via symport (periplasm) (PIt2rpp)
   H+ [periplasm] + Phosphate [periplasm] <=> H+ [cytosol] + Phosphate [cytosol]
   Genes: WP_078814961.1

21. Phosphate transport via ABC system (uptake, periplasm) (PIuabcpp), EC 3.6.3.27
   ATP [cytosol] + H2O [cytosol] + Phosphate [periplasm] => ADP [cytosol] + H+ [cytosol] + 2 Phosphate [cytosol]
   Genes: WP_078811874.1 and WP_078812163.1 and WP_078815062.1 and WP_078815063.1

22. Salmochelin S4 Fe III transport via ABC system periplasm (SALCHS4FEabcpp)
   ATP [cytosol] + H2O [cytosol] + Salmochelin-S4-Fe-III [periplasm] => ADP [cytosol] + H+ [cytosol] + Phosphate [cytosol] + Salmochelin-S4-Fe-III [cytosol]

23. Salmochelin S4 Fe III reduction Fe III unloading (SALCHS4FER3)
   Reduced riboflavin + 2 Salmochelin-S4-Fe-III => 2 Fe2+ + 2 H+ + Riboflavin + 2 Salmochelin-S4  (cytosol)

24. Salmochelin S4 transport secretion periplasm (SALCHS4tex)
   H+ [periplasm] + Salmochelin-S4 [periplasm] => H+ [cytosol] + Salmochelin-S4 [extracellular space]

25. Sulfate transport in via proton symport (periplasm to cytoplasm) (SO4t2pp)
   H+ [periplasm] + Sulfate [periplasm] => H+ [cytosol] + Sulfate [cytosol]

26. Cobalt (Co+2) ABC transporter (periplasm) (COBALT2abcpp)
   ATP [cytosol] + Co2+ [cytosol] + H2O [cytosol] => ADP [cytosol] + H+ [cytosol] + Phosphate [cytosol] + Co2+ [periplasm]
   Genes: WP_078815850.1

27. Cobalt transport in via permease (no H+) (COBALT2tpp)
   Co2+ [periplasm] => Co2+ [cytosol]
   Genes: WP_078813737.1

28. Potassium transport in via proton symport (periplasm) (Kt2pp)
   H+ [periplasm] + Potassium [periplasm] => H+ [cytosol] + Potassium [cytosol]
   Genes: WP_078813721.1 or WP_078814960.1

29. Potassium transport out via proton antiport (periplasm) (Kt3pp)
   Potassium [cytosol] + H+ [periplasm] => H+ [cytosol] + Potassium [periplasm]
   Genes: WP_078813868.1 or WP_078814746.1 or WP_078814960.1 or WP_078815651.1 or WP_078816223.1

Genes: WP_078814998.1, WP_078812763.1, WP_078813885.1, WP_078816065.1, WP_078811385.1, WP_078815850.1, WP_078813737.1, WP_078812318.1, WP_078814148.1, WP_078812321.1, WP_078811958.1, WP_078812882.1, WP_078815887.1, WP_078813721.1, WP_078814960.1, WP_078813868.1, WP_078814746.1, WP_078815651.1, WP_078816223.1, WP_078814656.1, WP_078812973.1, WP_078814961.1, WP_078811874.1, WP_078812163.1, WP_078815062.1, WP_078815063.1